Organism: Chlamydomonas reinhardtii
Source: MapMan bin assignment (PLAZA 5.0)

Genes assigned to this bin (1):
- CHLRE_10g466550v5 (uncharacterized protein)

MapMan bin: DNA damage response > nucleotide excision repair (NER) > multi-functional TFIIh complex > core module > subunit TFB1
Identifier: 14.6.3.2.4
Parent bin: DNA damage response > nucleotide excision repair (NER) > multi-functional TFIIh complex > core module
